A KEGG organism pathway
Organism: Proteus appendicitidis (Prokaryotes > Bacteria > Enterobacteria > Proteus)
Genes are placed on KEGG's reference pathway by orthology. The organism may not use every step.
Only part of this genome's gene assignments is listed here.

## Reaction sequence 1 (genes listed for only part of it)
1. Palmitoyl-CoA => trans-Hexadec-2-enoyl-CoA. Palmitoyl-CoA + FAD <=> trans-Hexadec-2-enoyl-CoA + FADH2 (R01279, EC 1.3.99.-). Catalysed by acyl-CoA dehydrogenase: fadE (QQS39_04735).
2. trans-Hexadec-2-enoyl-CoA <=> (S)-3-Hydroxyhexadecanoyl-CoA. (S)-3-Hydroxyhexadecanoyl-CoA <=> trans-Hexadec-2-enoyl-CoA + H2O (R04738, EC 4.2.1.17). Catalysed by 3-hydroxyacyl-CoA dehydrogenase / enoyl-CoA hydratase / 3-hydroxybutyryl-CoA epimerase: fadJ (QQS39_12715); 3-hydroxyacyl-CoA dehydrogenase / enoyl-CoA hydratase / 3-hydroxybutyryl-CoA epimerase / enoyl-CoA isomerase: fadB (QQS39_02225).
3. (S)-3-Hydroxyhexadecanoyl-CoA <=> 3-Oxopalmitoyl-CoA. (S)-3-Hydroxyhexadecanoyl-CoA + NAD+ <=> 3-Oxopalmitoyl-CoA + NADH + H+ (R04737, EC 1.1.1.35). Catalysed by 3-hydroxyacyl-CoA dehydrogenase / enoyl-CoA hydratase / 3-hydroxybutyryl-CoA epimerase: fadJ; 3-hydroxyacyl-CoA dehydrogenase / enoyl-CoA hydratase / 3-hydroxybutyryl-CoA epimerase / enoyl-CoA isomerase: fadB.
4. 3-Oxopalmitoyl-CoA <=> Tetradecanoyl-CoA + Acetyl-CoA. Tetradecanoyl-CoA + Acetyl-CoA <=> CoA + 3-Oxopalmitoyl-CoA (R03991, EC 2.3.1.16). Catalysed by acetyl-CoA acyltransferase: fadA (QQS39_02220), fadI (QQS39_12720).
5. Tetradecanoyl-CoA => trans-Tetradec-2-enoyl-CoA. Tetradecanoyl-CoA + FAD <=> trans-Tetradec-2-enoyl-CoA + FADH2 (R03990, EC 1.3.99.-). Catalysed by acyl-CoA dehydrogenase: fadE.
6. trans-Tetradec-2-enoyl-CoA <=> (S)-3-Hydroxytetradecanoyl-CoA. (S)-3-Hydroxytetradecanoyl-CoA <=> trans-Tetradec-2-enoyl-CoA + H2O (R04740, EC 4.2.1.17). Catalysed by 3-hydroxyacyl-CoA dehydrogenase / enoyl-CoA hydratase / 3-hydroxybutyryl-CoA epimerase: fadJ; 3-hydroxyacyl-CoA dehydrogenase / enoyl-CoA hydratase / 3-hydroxybutyryl-CoA epimerase / enoyl-CoA isomerase: fadB.
7. (S)-3-Hydroxytetradecanoyl-CoA <=> 3-Oxotetradecanoyl-CoA. (S)-3-Hydroxytetradecanoyl-CoA + NAD+ <=> 3-Oxotetradecanoyl-CoA + NADH (R04739, EC 1.1.1.35). Catalysed by 3-hydroxyacyl-CoA dehydrogenase / enoyl-CoA hydratase / 3-hydroxybutyryl-CoA epimerase: fadJ; 3-hydroxyacyl-CoA dehydrogenase / enoyl-CoA hydratase / 3-hydroxybutyryl-CoA epimerase / enoyl-CoA isomerase: fadB.
8. 3-Oxotetradecanoyl-CoA <=> Lauroyl-CoA + Acetyl-CoA. Lauroyl-CoA + Acetyl-CoA <=> CoA + 3-Oxotetradecanoyl-CoA (R03858, EC 2.3.1.16). Catalysed by acetyl-CoA acyltransferase: fadA, fadI.
9. Lauroyl-CoA => 2-trans-Dodecenoyl-CoA. Lauroyl-CoA + FAD <=> 2-trans-Dodecenoyl-CoA + FADH2 (R03857, EC 1.3.99.-). Catalysed by acyl-CoA dehydrogenase: fadE.
10. 2-trans-Dodecenoyl-CoA <=> (S)-3-Hydroxydodecanoyl-CoA. (S)-3-Hydroxydodecanoyl-CoA <=> 2-trans-Dodecenoyl-CoA + H2O (R04170, EC 4.2.1.17). Catalysed by 3-hydroxyacyl-CoA dehydrogenase / enoyl-CoA hydratase / 3-hydroxybutyryl-CoA epimerase: fadJ; 3-hydroxyacyl-CoA dehydrogenase / enoyl-CoA hydratase / 3-hydroxybutyryl-CoA epimerase / enoyl-CoA isomerase: fadB.
11. (S)-3-Hydroxydodecanoyl-CoA <=> 3-Oxododecanoyl-CoA. (S)-3-Hydroxydodecanoyl-CoA + NAD+ <=> 3-Oxododecanoyl-CoA + NADH + H+ (R04741, EC 1.1.1.35). Catalysed by 3-hydroxyacyl-CoA dehydrogenase / enoyl-CoA hydratase / 3-hydroxybutyryl-CoA epimerase: fadJ; 3-hydroxyacyl-CoA dehydrogenase / enoyl-CoA hydratase / 3-hydroxybutyryl-CoA epimerase / enoyl-CoA isomerase: fadB.
12. 3-Oxododecanoyl-CoA <=> Decanoyl-CoA + Acetyl-CoA. Decanoyl-CoA + Acetyl-CoA <=> CoA + 3-Oxododecanoyl-CoA (R04742, EC 2.3.1.16). Catalysed by acetyl-CoA acyltransferase: fadA, fadI.
13. Decanoyl-CoA => trans-Dec-2-enoyl-CoA. Decanoyl-CoA + FAD <=> trans-Dec-2-enoyl-CoA + FADH2 (R04754, EC 1.3.99.-). Catalysed by acyl-CoA dehydrogenase: fadE.
14. trans-Dec-2-enoyl-CoA <=> (S)-Hydroxydecanoyl-CoA. (S)-Hydroxydecanoyl-CoA <=> trans-Dec-2-enoyl-CoA + H2O (R04744, EC 4.2.1.17). Catalysed by 3-hydroxyacyl-CoA dehydrogenase / enoyl-CoA hydratase / 3-hydroxybutyryl-CoA epimerase: fadJ; 3-hydroxyacyl-CoA dehydrogenase / enoyl-CoA hydratase / 3-hydroxybutyryl-CoA epimerase / enoyl-CoA isomerase: fadB.
15. (S)-Hydroxydecanoyl-CoA <=> 3-Oxodecanoyl-CoA. Reaction R04743.
16. 3-Oxodecanoyl-CoA <=> Octanoyl-CoA + Acetyl-CoA. Octanoyl-CoA + Acetyl-CoA <=> CoA + 3-Oxodecanoyl-CoA (R03778, EC 2.3.1.16). Catalysed by acetyl-CoA acyltransferase: fadA, fadI.
17. Octanoyl-CoA => trans-Oct-2-enoyl-CoA. Octanoyl-CoA + FAD <=> trans-Oct-2-enoyl-CoA + FADH2 (R03777, EC 1.3.99.-). Catalysed by acyl-CoA dehydrogenase: fadE.
18. trans-Oct-2-enoyl-CoA <=> (S)-3-Hydroxyoctanoyl-CoA. (S)-3-Hydroxyoctanoyl-CoA <=> trans-Oct-2-enoyl-CoA + H2O (R04746, EC 4.2.1.17). Catalysed by 3-hydroxyacyl-CoA dehydrogenase / enoyl-CoA hydratase / 3-hydroxybutyryl-CoA epimerase: fadJ; 3-hydroxyacyl-CoA dehydrogenase / enoyl-CoA hydratase / 3-hydroxybutyryl-CoA epimerase / enoyl-CoA isomerase: fadB.
19. (S)-3-Hydroxyoctanoyl-CoA <=> 3-Oxooctanoyl-CoA. (S)-3-Hydroxyoctanoyl-CoA + NAD+ <=> 3-Oxooctanoyl-CoA + NADH + H+ (R04745, EC 1.1.1.35). Catalysed by 3-hydroxyacyl-CoA dehydrogenase / enoyl-CoA hydratase / 3-hydroxybutyryl-CoA epimerase: fadJ; 3-hydroxyacyl-CoA dehydrogenase / enoyl-CoA hydratase / 3-hydroxybutyryl-CoA epimerase / enoyl-CoA isomerase: fadB.
20. 3-Oxooctanoyl-CoA <=> Hexanoyl-CoA + Acetyl-CoA. Hexanoyl-CoA + Acetyl-CoA <=> CoA + 3-Oxooctanoyl-CoA (R04747, EC 2.3.1.16). Catalysed by acetyl-CoA acyltransferase: fadA, fadI.
21. Hexanoyl-CoA => trans-Hex-2-enoyl-CoA. Hexanoyl-CoA + FAD <=> trans-Hex-2-enoyl-CoA + FADH2 (R04751, EC 1.3.8.1, 1.3.99.-). Catalysed by butyryl-CoA dehydrogenase: QQS39_16275; acyl-CoA dehydrogenase: fadE.
22. trans-Hex-2-enoyl-CoA <=> (S)-Hydroxyhexanoyl-CoA. (S)-Hydroxyhexanoyl-CoA <=> trans-Hex-2-enoyl-CoA + H2O (R04749, EC 4.2.1.17). Catalysed by 3-hydroxyacyl-CoA dehydrogenase / enoyl-CoA hydratase / 3-hydroxybutyryl-CoA epimerase: fadJ; 3-hydroxyacyl-CoA dehydrogenase / enoyl-CoA hydratase / 3-hydroxybutyryl-CoA epimerase / enoyl-CoA isomerase: fadB.
23. (S)-Hydroxyhexanoyl-CoA <=> 3-Oxohexanoyl-CoA. (S)-Hydroxyhexanoyl-CoA + NAD+ <=> 3-Oxohexanoyl-CoA + NADH + H+ (R04748, EC 1.1.1.35). Catalysed by 3-hydroxyacyl-CoA dehydrogenase / enoyl-CoA hydratase / 3-hydroxybutyryl-CoA epimerase: fadJ; 3-hydroxyacyl-CoA dehydrogenase / enoyl-CoA hydratase / 3-hydroxybutyryl-CoA epimerase / enoyl-CoA isomerase: fadB.
24. 3-Oxohexanoyl-CoA <=> Butanoyl-CoA + Acetyl-CoA. Acetyl-CoA + Butanoyl-CoA <=> CoA + 3-Oxohexanoyl-CoA (R01177, EC 2.3.1.16). Catalysed by acetyl-CoA acyltransferase: fadA, fadI.
25. Butanoyl-CoA => Crotonoyl-CoA. Butanoyl-CoA + FAD <=> FADH2 + Crotonoyl-CoA (R01175, EC 1.3.8.1, 1.3.99.-). Catalysed by butyryl-CoA dehydrogenase: QQS39_16275; acyl-CoA dehydrogenase: fadE.
26. Crotonoyl-CoA <=> (S)-3-Hydroxybutanoyl-CoA. (S)-3-Hydroxybutanoyl-CoA <=> Crotonoyl-CoA + H2O (R03026, EC 4.2.1.17). Catalysed by 3-hydroxyacyl-CoA dehydrogenase / enoyl-CoA hydratase / 3-hydroxybutyryl-CoA epimerase: fadJ; 3-hydroxyacyl-CoA dehydrogenase / enoyl-CoA hydratase / 3-hydroxybutyryl-CoA epimerase / enoyl-CoA isomerase: fadB.
27. (S)-3-Hydroxybutanoyl-CoA <=> Acetoacetyl-CoA. (S)-3-Hydroxybutanoyl-CoA + NAD+ <=> Acetoacetyl-CoA + NADH + H+ (R01975, EC 1.1.1.35). Catalysed by 3-hydroxyacyl-CoA dehydrogenase / enoyl-CoA hydratase / 3-hydroxybutyryl-CoA epimerase: fadJ; 3-hydroxyacyl-CoA dehydrogenase / enoyl-CoA hydratase / 3-hydroxybutyryl-CoA epimerase / enoyl-CoA isomerase: fadB.
28. Acetoacetyl-CoA <=> Acetyl-CoA. 2 Acetyl-CoA <=> CoA + Acetoacetyl-CoA (R00238, EC 2.3.1.16). Catalysed by acetyl-CoA acyltransferase: fadA, fadI.

## Further reactions
(S)-3-Hydroxybutanoyl-CoA <=> (R)-3-Hydroxybutanoyl-CoA (R03276, EC 5.1.2.3). Catalysed by 3-hydroxyacyl-CoA dehydrogenase / enoyl-CoA hydratase / 3-hydroxybutyryl-CoA epimerase: fadJ; 3-hydroxyacyl-CoA dehydrogenase / enoyl-CoA hydratase / 3-hydroxybutyryl-CoA epimerase / enoyl-CoA isomerase: fadB.
Acyl-carrier protein + Long-chain fatty acid <=> Long-chain acyl-[acyl-carrier protein]. ATP + Long-chain fatty acid + Acyl-carrier protein <=> AMP + Diphosphate + Long-chain acyl-[acyl-carrier protein] (R01406, EC 6.2.1.20). Catalysed by acyl-[acyl-carrier-protein]-phospholipid O-acyltransferase / long-chain-fatty-acid--[acyl-carrier-protein] ligase: aas (QQS39_04845).
cis,cis-3,6-Dodecadienoyl-CoA <=> trans,cis-Lauro-2,6-dienoyl-CoA (R04756, EC 5.3.3.8). Catalysed by 3-hydroxyacyl-CoA dehydrogenase / enoyl-CoA hydratase / 3-hydroxybutyryl-CoA epimerase / enoyl-CoA isomerase: fadB.
Primary alcohol <=> Aldehyde. Primary alcohol + NAD+ <=> Aldehyde + NADH + H+ (R00623, EC 1.1.1.1). Catalysed by acetaldehyde dehydrogenase / alcohol dehydrogenase: adhE (QQS39_10650).
Aldehyde <=> Fatty acid. Aldehyde + NAD+ + H2O <=> Fatty acid + NADH + H+ (R00631, EC 1.2.1.3). Catalysed by aldehyde dehydrogenase (NAD+): QQS39_14030.

The pathway described above: Fatty acid degradation - Proteus appendicitidis
KEGG pathway papp00071
Class: Metabolism > Lipid metabolism

## Modules complete in this genome
beta-Oxidation (M00087)
